Purine nucleoside salvage in Amanita thiersii Skay4041

Class: Purine metabolism. Proteins placed by automatic annotation (unreviewed entries).

Member: purine-nucleoside phosphorylase (EC 2.4.2.1). Genes: AMATHDRAFT_77263 (A0A2A9NHS3)
  a purine D-ribonucleoside + phosphate = a purine nucleobase + alpha-D-ribose 1-phosphate [RHEA:19805]
Other members. Genes: AMATHDRAFT_64278 (A0A2A9NFS6)
